FAD biosynthesis in Aeromonas diversa CDC 2478-85

Class: Cofactor biosynthesis. Proteins placed by automatic annotation (unreviewed entries).

Sub-pathway: FAD from FMN
Step 1 of 1: FAD synthase (EC 2.7.7.2); riboflavin kinase (EC 2.7.1.26). Genes: G114_00335 (N9U5Y0)
  FMN + ATP + H(+) = FAD + diphosphate [RHEA:17237]
  riboflavin + ATP = FMN + ADP + H(+) [RHEA:14357]
